PpGpp biosynthesis in Rheinheimera salexigens

Class: Purine metabolism. Proteins placed by automatic annotation (unreviewed entries).

Sub-pathway: ppGpp from GDP
Step 1 of 1: guanosine-3',5'-bis(diphosphate) 3'-diphosphatase (EC 3.1.7.2). Genes: BI198_03155 (A0A1E7Q3Q4)
  guanosine 3',5'-bis(diphosphate) + H2O = GDP + diphosphate + H(+) [RHEA:14253]

Sub-pathway: ppGpp from GTP
Step 2 of 2: guanosine-5'-triphosphate,3'-diphosphate diphosphatase (EC 3.6.1.40). Genes: gppA (BI198_00660, A0A1E7Q9Q5)
  guanosine 3'-diphosphate 5'-triphosphate + H2O = guanosine 3',5'-bis(diphosphate) + phosphate + H(+) [RHEA:13073]
